Pectin degradation in Xaviernesmea oryzae

Class: Glycan metabolism. Proteins placed by automatic annotation (unreviewed entries).

Sub-pathway: 2-dehydro-3-deoxy-D-gluconate from pectin
Step 4 of 5: 5-dehydro-4-deoxy-D-glucuronate isomerase (EC 5.3.1.17). Genes: kduI (BJF93_20025, A0A1Q9AYT5)
  5-dehydro-4-deoxy-D-glucuronate = 3-deoxy-D-glycero-2,5-hexodiulosonate [RHEA:23896]
